Sulfate assimilation in Mycetomoellerius zeteki

Class: Sulfur metabolism. Proteins placed by automatic annotation (unreviewed entries).

Member: sulfate adenylyltransferase (EC 2.7.7.4). Genes: ALC60_09961 (A0A151WSD0), ALC60_08506 (A0A151WWQ6)
  sulfate + ATP + H(+) = adenosine 5'-phosphosulfate + diphosphate [RHEA:18133]
